Path2Models BMID000000140301: Carbon fixation in photosynthetic organisms
Organism: Borrelia recurrentis (strain A1)
9 reactions and 12 genes.
The model assigns no subsystems; reactions are grouped by the KEGG pathway of their KEGG reaction, so a group may be only a fragment of its pathway. Arrows are two-way because the pipeline did not curate directions.

1. D-fructose-1,6-bisphosphate D-glyceraldehyde-3-phosphate-lyase (glycerone-phosphate-forming), EC 4.1.2.13
   D-fructofuranose 1,6-bisphosphate(4-) <-> D-glyceraldehyde 3-phosphate + glycerone phosphate  (intracellular)
   Genes: BRE_446 or MetaCyc_GJIA_446_MONOMER
   KEGG R01068, R01070

2. D-glyceraldehyde-3-phosphate:NAD+ oxidoreductase (phosphorylating), EC 1.2.1.12, 1.2.1.13, 1.2.1.59
   H(+) + NADH(2-) + 3-phosphonato-D-glyceroyl phosphate(4-) <-> D-glyceraldehyde 3-phosphate + NAD(+) + phosphate  (intracellular)
   Genes: BRE_60
   KEGG R01061

3. D-glyceraldehyde-3-phosphate aldose-ketose-isomerase, EC 5.3.1.1
   glycerone phosphate <-> D-glyceraldehyde 3-phosphate  (intracellular)
   Genes: BRE_58 or MetaCyc_GJIA_58_MONOMER
   KEGG R01015

4. D-glyceraldehyde-3-phosphate:NADP+ oxidoreductase (phosphorylating), EC 1.2.1.13, 1.2.1.59
   H(+) + 3-phosphonato-D-glyceroyl phosphate(4-) + NADPH <-> NADP(+) + D-glyceraldehyde 3-phosphate + phosphate  (intracellular)
   Genes: BRE_60 or MetaCyc_GJIA_60_MONOMER
   KEGG R01063

5. (S)-malate:NAD+ oxidoreductase, EC 1.1.1.299, 1.1.1.37, 1.1.1.38
   H(+) + NADH(2-) + oxaloacetate <-> NAD(+) + (S)-malate  (intracellular)
   Genes: MetaCyc_GJIA_89_MONOMER
   KEGG R00342

6. Sedoheptulose 1,7-bisphosphate D-glyceraldehyde-3-phosphate-lyase, EC 4.1.2.-, 4.1.2.13
   D-erythrose 4-phosphate(2-) + glycerone phosphate <-> sedoheptulose 1,7-bisphosphate(4-)  (intracellular)
   Genes: BRE_446
   KEGG R01829

7. ATP:3-phospho-D-glycerate 1-phosphotransferase, EC 2.7.2.3
   3-phosphonato-D-glyceroyl phosphate(4-) + ADP <-> 3-phospho-D-glycerate + ATP  (intracellular)
   Genes: BRE_59 or MetaCyc_GJIA_59_MONOMER
   KEGG R01512

8. D-ribose-5-phosphate aldose-ketose-isomerase, EC 5.3.1.20, 5.3.1.6
   D-ribulose 5-phosphate(2-) <-> D-ribose 5-phosphate  (intracellular)
   Genes: BRE_663 or MetaCyc_GJIA_663_MONOMER
   KEGG R01056

9. D-Fructose-1,6-bisphosphate 1-phosphohydrolase, EC 3.1.3.11
   H2O + D-fructofuranose 1,6-bisphosphate(4-) <-> beta-D-fructofuranose 6-phosphate(2-) + phosphate  (intracellular)
   Genes: BRE_733
   KEGG R00762, R04780

Genes: BRE_446, MetaCyc_GJIA_446_MONOMER, BRE_60, BRE_58, MetaCyc_GJIA_58_MONOMER, BRE_59, MetaCyc_GJIA_59_MONOMER, BRE_663, MetaCyc_GJIA_663_MONOMER, MetaCyc_GJIA_60_MONOMER, BRE_733, MetaCyc_GJIA_89_MONOMER